IMP biosynthesis via salvage pathway in Streptococcus pneumoniae D39

Class: Purine metabolism. Proteins placed by automatic annotation (unreviewed entries).

Sub-pathway: IMP from hypoxanthine
Step 1 of 1: hypoxanthine phosphoribosyltransferase (EC 2.4.2.8). Genes: hpt (SPD_0012, A0A0H2ZP27)
  IMP + diphosphate = hypoxanthine + 5-phospho-alpha-D-ribose 1-diphosphate [RHEA:17973]
  GMP + diphosphate = guanine + 5-phospho-alpha-D-ribose 1-diphosphate [RHEA:25424]
